Desulfotomaculum nigrificans CO-1-SRB
=====================================

Carbohydrate-active enzymes of this genome, by CAZy family (locus or protein name [GenBank protein]).
Taxonomy ID: 868595
Lineage: cellular organisms; Bacteria; Bacillati; Bacillota; Clostridia; Eubacteriales; Desulfotomaculaceae; Desulfotomaculum; Desulfotomaculum nigrificans
Glycoside Hydrolases (GH) in 9 proteins; GlycosylTransferases (GT) in 39 proteins; Carbohydrate Esterases (CE) in 7 proteins; Carbohydrate-Binding Modules (CBM) in 10 proteins

GH18
  Desca_2364 [AEF95199.1]
GH23
  Desca_1022 [AEF93893.1]
  Desca_1895 [AEF94739.1]
GH26
  Desca_2547 [AEF95371.1]
GH57
  Desca_1711 [AEF94559.1]
GH77
  Desca_0952 [AEF93828.1]
GH130
  Desca_2163 [AEF95002.1]
GT2
  Desca_0887 [AEF93766.1]
  Desca_0886 [AEF93765.1]
  Desca_0891 [AEF93770.1]
  Desca_0892 [AEF93771.1]
  Desca_0893 [AEF93772.1]
  Desca_0919 [AEF93798.1]
  Desca_1429 [AEF94285.1]
  Desca_1608 [AEF94461.1]
  Desca_2088 [AEF94927.1]
  Desca_2617 [AEF95435.1]
  Desca_0885 [AEF93764.1]
  Desca_2607 [AEF95425.1]
GT2+GT2
  Desca_0878 [AEF93757.1]
GT4
  Desca_0884 [AEF93763.1]
  Desca_1363 [AEF94222.1]
  Desca_1593 [AEF94446.1]
  Desca_1709 [AEF94557.1]
  Desca_1720 [AEF94568.1]
  Desca_2161 [AEF95000.1]
  Desca_2609 [AEF95427.1]
  Desca_2610 [AEF95428.1]
GT4+GT2+GT2
  Desca_0880 [AEF93759.1]
GT5
  Desca_0950 [AEF93826.1]
GT26
  Desca_2588 [AEF95410.1]
GT27
  Desca_0493 [AEF93386.1]
GT28
  Desca_2342 [AEF95177.1]
  Desca_1501 [AEF94356.1]
GT35
  Desca_0858 [AEF93738.1]
  Desca_2481 [AEF95308.1]
GT51
  Desca_0379 [AEF93274.1]
  Desca_1199 [AEF94060.1]
  Desca_1220 [AEF94080.1]
GT119
  Desca_2343 [AEF95178.1]
  Desca_0714 [AEF93599.1]
  Desca_1292 [AEF94151.1]
GTnc
  Desca_2608 [AEF95426.1]
GTnc+GT2
  Desca_0890 [AEF93769.1]
CE4
  Desca_1030 [AEF93901.1]
  Desca_0317 [AEF93214.1]
  Desca_1483 [AEF94338.1]
  Desca_1498 [AEF94353.1]
  Desca_2367 [AEF95202.1]
  Desca_2373 [AEF95208.1]
CE14
  Desca_1710 [AEF94558.1]
CBM34+GH13
  Desca_0951 [AEF93827.1]
CBM48+GH13
  Desca_0947 [AEF93823.1]
CBM50
  Desca_0080 [AEF92985.1]
  Desca_0565 [AEF93455.1]
  Desca_0070 [AEF92975.1]
  Desca_1197 [AEF94058.1]
  Desca_2310 [AEF95145.1]
CBM50+CBM50
  Desca_0532 [AEF93424.1]
  Desca_1256 [AEF94115.1]
CBMnc
  Desca_1721 [AEF94569.1]